EMBL GEMs Coprothermobacter proteolyticus DSM 5265: Murein Biosynthesis
Organism: Coprothermobacter proteolyticus DSM 5265
6 reactions and 3 genes.
The model file names no subsystems; reactions are grouped by the subsystem or pathway that their identifiers have in BiGG, VMH, KEGG or MetaCyc, so a group may be only a fragment of its pathway.

1. N-Acetylneuraminate pyruvate-lyase, EC 2.5.1.56
   N-Acetyl-D-mannosamine + H2O + Phosphoenolpyruvate -> N-Acetylneuraminate + Phosphate  (cytosol)

2. Murein D,D-carboxypeptidase (murein5p4p) (periplasm), EC 3.4.16.4
   H2O + Two linked disacharide pentapeptide and tetrapeptide murein units (uncrosslinked, middle of chain) -> D-Alanine + Two linked disacharide tetrapeptide murein units (uncrosslinked, middle of chain)  (periplasm)

3. Murein D,D-carboxypeptidase (murein5p3p) (periplasm), EC 3.4.16.4
   H2O + Two linked disacharide pentapeptide and tripeptide murein units (uncrosslinked, middle of chain) -> D-Alanine + Two linked disacharide tetrapeptide and tripeptide murein units (uncrosslinked, middle of chain)  (periplasm)

4. Murein polymerizing transglycosylase
   2 Undecaprenyl-diphospho-N-acetylmuramoyl-(N-acetylglucosamine)-L-ala-D-glu-meso-2,6-diaminopimeloyl-D-ala-D-ala [cytosol] -> 2 H+ [cytosol] + 2 Undecaprenyl diphosphate [cytosol] + Two linked disacharide pentapeptide murein units (uncrosslinked, middle of chain) [periplasm]
   Genes: WP_012543687.1 or WP_012544287.1

5. Murein crosslinking transpeptidase 1A:(A2pm->D-ala) (periplasm)
   Two linked disacharide pentapeptide murein units (uncrosslinked, middle of chain) -> D-Alanine + Two disacharide linked murein units, pentapeptide crosslinked tetrapeptide (A2pm->D-ala) (middle of chain)  (periplasm)
   Genes: WP_012543502.1

6. Murein crosslinking transpeptidase 1B:(A2pm->A2pm) (periplasm)
   Two linked disacharide pentapeptide murein units (uncrosslinked, middle of chain) -> D-Alanyl-D-alanine + Two disacharide linked murein units, pentapeptide corsslinked tripeptide (A2pm->A2pm) (middle of chain)  (periplasm)
   Genes: WP_012543502.1

Genes: WP_012543502.1, WP_012543687.1, WP_012544287.1